MapMan bin: Cellular respiration > oxidative phosphorylation > ATP synthase complex > peripheral MF1 subcomplex > subunit epsilon
Species: Trifolium pratense
Database: MapMan bin assignment (PLAZA 5.0)
Identifier: 2.4.6.2.6
Parent bin: Cellular respiration > oxidative phosphorylation > ATP synthase complex > peripheral MF1 subcomplex

Genes assigned to this bin (1):
- TPR.G2285
